Clusters of the STRING functional association network
Organism: Bacteroides intestinalis DSM 17393

Mixed, incl. Peptidase C10 family, and HNH nucleases: EDV07244.1, EDV07245.1, EDV03063.1, tag, EDV03468.1, EDV03515.1, EDV03516.1, EDV04790.1, EDV05483.1, hflX, EDV05485.1, EDV05486.1, EDV05487.1
Mixed, incl. HNH nucleases, and KAP family P-loop domain: EDV07244.1, EDV07245.1, EDV03468.1, EDV03515.1, EDV03516.1, EDV04790.1
Peptidase C10 family, and GTP binding domain: EDV05483.1, hflX, EDV05485.1, EDV05486.1, EDV05487.1
Mixed, incl. Methyltransferase small domain, and DnaJ domain: EDV04145.1, EDV04146.1, EDV04147.1, EDV04148.1, EDV04149.1, EDV04150.1, EDV04151.1, EDV04152.1, EDV04153.1, EDV04154.1
Mixed, incl. Methyltransferase small domain: EDV04145.1, EDV04146.1, EDV04147.1, EDV04148.1, EDV04149.1
Mixed, incl. DnaJ domain: EDV04150.1, EDV04151.1, EDV04152.1, EDV04153.1, EDV04154.1
Mixed, incl. DNA modification, and Fido domain: EDV06126.1, EDV06127.1, EDV03110.1, EDV03111.1, EDV03112.1, EDV03113.1, EDV03114.1, EDV03115.1, EDV03116.1, EDV03117.1, EDV03118.1, EDV03119.1, EDV03120.1, EDV04271.1, EDV04797.1, EDV04798.1, EDV04799.1, EDV04800.1, EDV04801.1, EDV04802.1, EDV04803.1, EDV04804.1, EDV04805.1, EDV04806.1, EDV04807.1, EDV04808.1, EDV04809.1, EDV04810.1, EDV04811.1, EDV04849.1, EDV04850.1, EDV04851.1, EDV04852.1, EDV04853.1, EDV04854.1, EDV04855.1, EDV04856.1, EDV04857.1, EDV04858.1, EDV04859.1, EDV04860.1, EDV04861.1, EDV04862.1, EDV04863.1, hsdR
Mixed, incl. DNA modification, and Virulence protein RhuM-like: EDV06126.1, EDV06127.1, EDV04271.1, EDV04797.1, EDV04798.1, EDV04799.1, EDV04800.1, EDV04801.1, EDV04802.1, EDV04803.1, EDV04804.1, EDV04805.1, EDV04806.1, EDV04807.1, EDV04808.1, EDV04809.1, EDV04810.1, EDV04811.1, EDV04849.1, EDV04850.1, EDV04851.1, EDV04852.1, EDV04853.1, EDV04854.1, EDV04855.1, EDV04856.1, EDV04857.1, EDV04858.1, EDV04859.1, EDV04860.1, EDV04861.1, EDV04862.1, EDV04863.1, hsdR
Mixed, incl. DNA restriction-modification system, and Integrase activity: EDV04271.1, EDV04849.1, EDV04850.1, EDV04851.1, EDV04852.1, EDV04853.1, EDV04854.1, EDV04855.1, EDV04856.1, EDV04857.1, EDV04858.1, EDV04859.1, EDV04860.1, EDV04861.1, EDV04862.1, EDV04863.1, hsdR
DNA restriction-modification system, and Integrase activity: EDV04854.1, EDV04855.1, EDV04856.1, EDV04857.1, EDV04859.1, EDV04860.1, EDV04861.1, EDV04862.1, EDV04863.1, hsdR
DNA restriction-modification system: EDV04854.1, EDV04856.1, EDV04857.1, EDV04861.1, hsdR
Mixed, incl. Phage integrase SAM-like domain: EDV04849.1, EDV04850.1, EDV04851.1, EDV04852.1, EDV04853.1
Mixed, incl. Fido domain, and DNA modification: EDV04797.1, EDV04798.1, EDV04799.1, EDV04800.1, EDV04801.1, EDV04802.1, EDV04803.1, EDV04804.1, EDV04805.1, EDV04806.1, EDV04807.1, EDV04808.1, EDV04809.1, EDV04810.1, EDV04811.1
Mixed, incl. DNA modification, and Fido domain-containing protein: EDV04798.1, EDV04799.1, EDV04800.1, EDV04801.1, EDV04802.1, EDV04803.1, EDV04804.1, EDV04805.1
Leucine metabolic process: leuB, EDV04103.1, leuD, leuC, leuA
Mostly uncharacterized, incl. DNA translocase activity, and Regulation of cell division: EDV03110.1, EDV03111.1, EDV03112.1, EDV03113.1, EDV03114.1, EDV03115.1, EDV03116.1, EDV03117.1, EDV03118.1, EDV03119.1, EDV03120.1
Mostly uncharacterized, incl. WYL domain containing protein: EDV03114.1, EDV03115.1, EDV03116.1, EDV03117.1, EDV03118.1, EDV03119.1
Mixed, incl. Transposition, and Primosome complex: EDV07411.1, EDV07412.1, EDV07413.1, EDV07414.1, EDV03299.1, EDV03300.1, EDV03301.1, EDV03469.1, EDV03470.1, EttA, EDV03472.1, EDV03473.1, EDV03474.1, EDV04190.1, EDV04191.1, EDV04192.1, EDV04193.1, EDV04194.1, EDV04195.1, speD, EDV04285.1, EDV04286.1, EDV04865.1, EDV04866.1, EDV04867.1, EDV04868.1, EDV04869.1, EDV04870.1, EDV04871.1, EDV04872.1, EDV04873.1, EDV04874.1, EDV04875.1, EDV04876.1, EDV05574.1, EDV05575.1, EDV05576.1, EDV05577.1, EDV05578.1, EDV05579.1, EDV05580.1, EDV05581.1
Mixed, incl. Transposition, and Primosome complex: EDV03299.1, EDV03300.1, EDV03301.1, EDV03469.1, EDV03470.1, EttA, EDV03472.1, EDV03473.1, EDV03474.1, EDV04190.1, EDV04191.1, EDV04192.1, EDV04193.1, EDV04194.1, EDV04195.1, speD, EDV04285.1, EDV04286.1, EDV05574.1, EDV05575.1, EDV05576.1, EDV05577.1, EDV05578.1, EDV05579.1, EDV05580.1, EDV05581.1
Mixed, incl. Transposition, and Primosome complex: EDV03299.1, EDV03300.1, EDV03301.1, EDV03469.1, EDV03470.1, EttA, EDV03472.1, EDV03473.1, EDV03474.1, EDV04190.1, EDV04191.1, EDV04192.1, EDV04193.1, EDV04194.1, EDV04195.1, speD, EDV04285.1, EDV04286.1
Mixed, incl. Transposition, and Polyamine biosynthesis: EDV03299.1, EDV03300.1, EDV03301.1, EDV04190.1, EDV04191.1, EDV04192.1, EDV04193.1, EDV04194.1, EDV04195.1, speD, EDV04285.1, EDV04286.1
Mixed, incl. Polyamine biosynthesis, and Ribonuclease H superfamily: EDV03299.1, EDV03300.1, EDV03301.1, speD, EDV04285.1, EDV04286.1
Mixed, incl. MatE, and Transposition: EDV04190.1, EDV04191.1, EDV04192.1, EDV04193.1, EDV04194.1, EDV04195.1
Mixed, incl. Arm DNA-binding domain, and ABC-transporter extension domain: EDV03469.1, EDV03470.1, EttA, EDV03472.1, EDV03473.1, EDV03474.1
Mixed, incl. Sequence-specific double-stranded DNA binding, and Protein serine/threonine kinase activity: EDV05574.1, EDV05575.1, EDV05576.1, EDV05577.1, EDV05578.1, EDV05579.1, EDV05580.1, EDV05581.1
Mostly uncharacterized, incl. Chromatin remodeling, and Protein of unknown function DUF3584: EDV07411.1, EDV07412.1, EDV07413.1, EDV07414.1, EDV04865.1, EDV04866.1, EDV04867.1, EDV04868.1, EDV04869.1, EDV04870.1, EDV04871.1, EDV04872.1, EDV04873.1, EDV04874.1, EDV04875.1, EDV04876.1
Mostly uncharacterized, incl. Protein of unknown function DUF3584, and Chromatin remodeling: EDV04866.1, EDV04867.1, EDV04868.1, EDV04869.1, EDV04870.1, EDV04871.1, EDV04872.1, EDV04873.1, EDV04874.1, EDV04875.1, EDV04876.1
Mixed, incl. Protein of unknown function DUF3584, and Chromatin remodeling: EDV04869.1, EDV04870.1, EDV04871.1, EDV04872.1, EDV04873.1
Mixed, incl. DEDD transposase family, and Bacteroidetes PKD-like domain: EDV05831.1, EDV05832.1, EDV05834.1, EDV06350.1, EDV06352.1, EDV06353.1, EDV06354.1, EDV06355.1, EDV03208.1, EDV03290.1, EDV03291.1, EDV03428.1, EDV03429.1, EDV05082.1, EDV05083.1, EDV05084.1, EDV05111.1, EDV05112.1, EDV05113.1, EDV05114.1
Mixed, incl. DEDD transposase family, and Bacteroidetes PKD-like domain: EDV05831.1, EDV05832.1, EDV05834.1, EDV06350.1, EDV06352.1, EDV06353.1, EDV06354.1, EDV06355.1, EDV03290.1, EDV03291.1, EDV05082.1, EDV05111.1, EDV05112.1, EDV05113.1, EDV05114.1
Mixed, incl. DEDD transposase family, and Bacteroidetes PKD-like domain: EDV06350.1, EDV03290.1, EDV03291.1, EDV05082.1, EDV05111.1, EDV05112.1, EDV05113.1, EDV05114.1
Mixed, incl. Schlafen, AlbA_2 domain, and NADPH-dependent FMN reductase-like: EDV03208.1, EDV03428.1, EDV03429.1, EDV05083.1, EDV05084.1
Mixed, incl. YhcH/YjgK/YiaL, and Peptidase U32: EDV07544.1, EDV06930.1, EDV03094.1, EDV03095.1, EDV03096.1, fucO, EDV03144.1, EDV05658.1, EDV05659.1, EDV05796.1
YhcH/YjgK/YiaL, and Calcineurin-like phosphoesterase superfamily domain: EDV07544.1, EDV03094.1, EDV03095.1, EDV03096.1, EDV05796.1
Mixed, incl. Peptidase U32, and 4Fe-4S dicluster domain: EDV06930.1, fucO, EDV03144.1, EDV05658.1, EDV05659.1
Mixed, incl. PmbA/TldA metallopeptidase domain 1, and HDIG domain: EDV07131.1, EDV07132.1, EDV07133.1, dacA, EDV06652.1, EDV06653.1, EDV06654.1
Alanine, aspartate and glutamate metabolism, and Protein lipoylation: proC, proB, proA, lpdA, EDV06520.1, gcvH, glnA, EDV06818.1, GltB, glmS, EDV06821.1, carB-2, glyA, lipB, gcvP, glsA, EDV04249.1, glsA-2, glnA-2, gcvT, EDV05022.1, glnA-3, gltA, lipA, EDV05652.1, EDV05653.1, EDV05654.1, lpdA-2, gdhA, gdh, EDV05807.1
Alanine, aspartate and glutamate metabolism: proC, proB, proA, EDV06520.1, glnA, EDV06818.1, GltB, glmS, EDV06821.1, carB-2, glsA, EDV04249.1, glsA-2, glnA-2, EDV05022.1, glnA-3, gltA, gdhA, gdh
Mixed, incl. Predicted AAA-ATPase, and Domain of unknown function (DUF4143): EDV07520.1, EDV07522.1, EDV07523.1, EDV07524.1, EDV07525.1, EDV07526.1, EDV07387.1, EDV07388.1, EDV07389.1, EDV07390.1, EDV07391.1, EDV06907.1, EDV06908.1, EDV06909.1, EDV06910.1, EDV06911.1, EDV06912.1, EDV06913.1, EDV07017.1, EDV07018.1, EDV07019.1, EDV07020.1, EDV07160.1, EDV07298.1, EDV05973.1, EDV06509.1, EDV06816.1, EDV02932.1, EDV02933.1, EDV04007.1, EDV04015.1, EDV04049.1, EDV04051.1, EDV04137.1, EDV04138.1, EDV04179.1, EDV04412.1, EDV04812.1, EDV04813.1, EDV04814.1, EDV04815.1, EDV04816.1, EDV04888.1, EDV04889.1, EDV04890.1, EDV04891.1, EDV04892.1, EDV05183.1, EDV05184.1, EDV05185.1, EDV05186.1, EDV05187.1, EDV05215.1, EDV05216.1, EDV05500.1, EDV05739.1, EDV05748.1, EDV05749.1, EDV05750.1
Mixed, incl. Predicted AAA-ATPase, and Domain of unknown function (DUF4143): EDV07520.1, EDV07522.1, EDV07523.1, EDV07524.1, EDV07525.1, EDV07526.1, EDV06907.1, EDV06908.1, EDV06909.1, EDV06910.1, EDV06911.1, EDV06912.1, EDV06913.1, EDV07017.1, EDV07018.1, EDV07019.1, EDV07020.1, EDV07160.1, EDV07298.1, EDV05973.1, EDV06509.1, EDV06816.1, EDV02932.1, EDV02933.1, EDV04007.1, EDV04015.1, EDV04049.1, EDV04051.1, EDV04137.1, EDV04138.1, EDV04179.1, EDV04412.1, EDV04812.1, EDV04813.1, EDV04814.1, EDV04815.1, EDV04816.1, EDV04888.1, EDV04889.1, EDV04890.1, EDV04891.1, EDV04892.1, EDV05183.1, EDV05184.1, EDV05185.1, EDV05186.1, EDV05187.1, EDV05215.1, EDV05216.1, EDV05500.1, EDV05739.1, EDV05748.1, EDV05749.1, EDV05750.1
